Organism: Phytopseudomonas straminea. Proteins placed by automatic annotation (unreviewed entries).

Sub-pathway: acetoacetate from (S)-3-hydroxy-3-methylglutaryl-CoA
Step 1 of 1: hydroxymethylglutaryl-CoA lyase (EC 4.1.3.4). Genes: SAMN05216372_103289 (A0A1I1UEX9)
  (3S)-3-hydroxy-3-methylglutaryl-CoA = acetoacetate + acetyl-CoA [RHEA:24404]

Pathway: (S)-3-hydroxy-3-methylglutaryl-CoA degradation (metabolic intermediate metabolism) in Phytopseudomonas straminea.
